Alternate Carbon Metabolism in Streptomyces violaceusniger Tu 4113
Subsystem of KBase model GCF_000147815.2, a genome-scale metabolic model of Streptomyces violaceusniger Tu 4113. It holds 6 reactions and 16 genes.
The model file names no subsystems; reactions are grouped by the subsystem or pathway that their identifiers have in BiGG, VMH, KEGG or MetaCyc, so a group may be only a fragment of its pathway.

1. Lactose galactohydrolase, EC 3.2.1.108, 3.2.1.23
   H2O + LACT <=> D-Glucose + Galactose  (cytosol)
   Genes: STRVI_RS20145 and STRVI_RS14350 and STRVI_RS20870 and STRVI_RS24515 and STRVI_RS23530 and STRVI_RS12630 and STRVI_RS16480 and STRVI_RS08680 and STRVI_RS14915 and STRVI_RS17650 and STRVI_RS20910

2. Amylomaltase (maltohexaose), EC 2.4.1.25
   Maltose + Maltohexaose <=> D-Glucose + Maltoheptaose  (cytosol)
   Genes: STRVI_RS37250

3. Arbutin 6-phosphate glucohydrolase, EC 3.2.1.86
   H2O + Arbutin-6P <=> D-glucose-6-phosphate + Quinol  (cytosol)
   Genes: STRVI_RS16780 and STRVI_RS37300 and STRVI_RS20175

4. Glycolate oxidase
   Glycolate + Ubiquinone-8 <=> Glyoxalate + Ubiquinol-8  (cytosol)
   Genes: STRVI_RS25250

5. Glycolate oxidase
   Glycolate + Menaquinone 8 => Glyoxalate + Menaquinol 8  (cytosol)
   Genes: STRVI_RS25250

6. Glycolate oxidase
   Glycolate + 2-Demethylmenaquinone 8 => Glyoxalate + 2-Demethylmenaquinol 8  (cytosol)
   Genes: STRVI_RS25250

Genes: STRVI_RS20145, STRVI_RS14350, STRVI_RS20870, STRVI_RS24515, STRVI_RS23530, STRVI_RS12630, STRVI_RS16480, STRVI_RS08680, STRVI_RS14915, STRVI_RS17650, STRVI_RS20910, STRVI_RS16780, STRVI_RS37300, STRVI_RS20175, STRVI_RS25250, STRVI_RS37250